Two-component system - Lacipirellula limnantheis
KEGG pathway llh02020
Organism: Lacipirellula limnantheis (Prokaryotes > Bacteria > Planctomycetota > Lacipirellula)
Genes are placed on KEGG's reference pathway by orthology. The organism may not use every step.
Class: Environmental Information Processing > Signal transduction

Interactions and regulation (reference wiring, genes placed by orthology)
* Key: -> activation, -| inhibition, => induced expression, =| repressed expression, --- binding, -+- dissociation, ..> indirect effect, -/- lost interaction, ... state change.
* Orthophosphate is linked to phoR (relation type not given)
* phoR -> phoB; yycF (phosphorylation)
* phoB => phoA_1
* yycF => phoA_1; phoD
* Potassium cation -> kdpD
* kdpD -> kdpE (phosphorylation)
* kdpE => kdpA; kdpB; kdpC
* glnD -> glnB_1 group (glnB_1, glnB_2, glnB_5, glnB_6, glnB_7, glnK)
* glnG_2 => glnA/glnII
* the complex of cheA_1/cheA_2/cheA_3 + cheW_1/cheW_2/cheW_3 -> cheY_1 group (cheY_1, cheY_2, basR, I41_03170 [cheY], I41_23190 [cheY]); cheB_1 group (cheB_1, cheB2, cheB_2, arcB_2, tmoS_1); cheV (phosphorylation)
* Oxygen is linked to fixL_1 (relation type not given)
* fixL_1 -> todT_3 (phosphorylation)
* uvrY => uvrY
* I41_43630 [flgM] -| fliA

Genes
* maeA (I41_34550): putative NAD-dependent malic enzyme 2 [K00027; EC 1.1.1.38]
* I41_39480: hypothetical protein [K00404; EC 7.1.1.9]
* I41_39470: cytochrome c oxidase cbb3-type subunit II [K00405]
* qcrB (I41_48090): ubiquinol-cytochrome c reductase cytochrome b subunit [K00412]
* cheR2_1 (I41_07820): Chemotaxis protein methyltransferase Cher2 [K00575; EC 2.1.1.80]
* cheR (I41_07950): Chemotaxis protein methyltransferase [K00575; EC 2.1.1.80]
* cheR2_2 (I41_23170): Chemotaxis protein methyltransferase Cher2 [K00575; EC 2.1.1.80]
* glnD (I41_04320): Bifunctional uridylyltransferase/uridylyl-removing enzyme [K00990; EC 2.7.7.59]
* phoA_1 (I41_05280): Alkaline phosphatase 4 precursor [K01077; EC 3.1.3.1]
* phoD (I41_45180): Alkaline phosphatase D precursor [K01113; EC 3.1.3.1]
* celD (I41_38170): Endoglucanase D precursor [K01179; EC 3.2.1.4]
* celI (I41_44360): Endoglucanase 1 precursor [K01179; EC 3.2.1.4]
* glsA1 (I41_23740): Glutaminase 1 [K01425; EC 3.5.1.2]
* kdpA (I41_09930): potassium-transporting ATPase potassium-binding subunit [K01546]
* kdpB (I41_09940): Potassium-transporting ATPase B chain [K01547; EC 7.2.2.6]
* kdpC (I41_09950): potassium-transporting ATPase KdpC subunit [K01548]
* wecB_1 (I41_11190): UDP-N-acetylglucosamine 2-epimerase [K01791; EC 5.1.3.14]
* mnaA (I41_25330): UDP-N-acetylglucosamine 2-epimerase [K01791; EC 5.1.3.14]
* wecB_2 (I41_26380): UDP-N-acetylglucosamine 2-epimerase [K01791; EC 5.1.3.14]
* glnA (I41_04100): Glutamine synthetase [K01915; EC 6.3.1.2]
* glnII (I41_04110): Glutamine synthetase 2 [K01915; EC 6.3.1.2]
* I41_05240: polysaccharide biosynthesis/export protein [K01991]
* pstS_1 (I41_05640): Phosphate-binding protein PstS precursor [K02040]
* pstS_2 (I41_34410): Phosphate-binding protein PstS precursor [K02040]
* ctaA (I41_42270): Heme A synthase [K02259; EC 1.17.99.9]
* I41_22360: pilus assembly protein CpaB [K02279]
* pulD (I41_22350): pilus assembly protein CpaC [K02280]
* I41_22330: Putative conjugal transfer protein [K02283; EC 7.4.2.8]
* dnaA_1 (I41_00010): chromosomal replication initiator protein [K02313]
* dnaA_2 (I41_31360): chromosomal replication initiator protein [K02313]
* I41_43630: negative regulator of flagellin synthesis FlgM [K02398]
* fliA (I41_34880): RNA polymerase sigma factor FliA [K02405]
* fliC (I41_14530): flagellin [K02406]
* motA (I41_38530): chemotaxis protein MotA [K02556]
* rpoN (I41_11330): RNA polymerase sigma-54 factor [K03092]
* cheA_1 (I41_07860): Chemotaxis protein CheA [K03407; EC 2.7.13.3]
* cheA_2 (I41_07960): Chemotaxis protein CheA [K03407; EC 2.7.13.3]
* cheA_3 (I41_23220): Chemotaxis protein CheA [K03407; EC 2.7.13.3]
* cheW_1 (I41_07850): purine-binding chemotaxis protein CheW [K03408]
* cheW_2 (I41_07930): purine-binding chemotaxis protein CheW [K03408]
* cheW_3 (I41_23210): purine-binding chemotaxis protein CheW [K03408]
* cheB_1 (I41_07830): Chemotaxis response regulator protein-glutamate methylesterase [K03412; EC 3.1.1.61, 3.5.1.44]
* cheB2 (I41_08010): Chemotaxis response regulator protein-glutamate methylesterase of group 2 operon [K03412; EC 3.1.1.61, 3.5.1.44]
* cheB_2 (I41_23180): Chemotaxis response regulator protein-glutamate methylesterase [K03412; EC 3.1.1.61, 3.5.1.44]
* I41_03170: two-component system, chemotaxis family, chemotaxis protein CheY [K03413]
* cheY_1 (I41_07990): two-component system, chemotaxis family, chemotaxis protein CheY [K03413]
* cheY_2 (I41_12250): two-component system, chemotaxis family, chemotaxis protein CheY [K03413]
* I41_23190: two-component system, chemotaxis family, chemotaxis protein CheY [K03413]
* basR (I41_33400): two-component system, chemotaxis family, chemotaxis protein CheY [K03413]
* cheV (I41_08000): two-component system, chemotaxis family, chemotaxis protein CheV [K03415]
* glnB_1 (I41_04330): nitrogen regulatory protein P-II 1 [K04751]
* glnB_2 (I41_12130): nitrogen regulatory protein P-II 1 [K04751]
* glnB_5 (I41_34230): nitrogen regulatory protein P-II 1 [K04751]
* glnB_6 (I41_34240): nitrogen regulatory protein P-II 1 [K04751]
* glnB_7 (I41_34260): nitrogen regulatory protein P-II 1 [K04751]
* glnK (I41_51910): nitrogen regulatory protein P-II 1 [K04751]
* degP_2 (I41_30330): Periplasmic serine endoprotease DegP precursor [K04771; EC 3.4.21.107]
* mucD (I41_42500): putative periplasmic serine endoprotease DegP-like precursor [K04771; EC 3.4.21.107]
* I41_11390: ATP:dephospho-CoA triphosphoribosyl transferase [K05966; EC 2.4.2.52]
* hiuH (I41_18760): 5-hydroxyisourate hydrolase precursor [K07127; EC 3.5.2.17]
* phoR (I41_34420): Alkaline phosphatase synthesis sensor protein PhoR [K07636; EC 2.7.13.3]
* kdpD (I41_09960): Sensor protein KdpD [K07646; EC 2.7.13.3]
* phoB (I41_34360): two-component system, OmpR family, phosphate regulon response regulator PhoB [K07657]
* yycF (I41_19540): two-component system, OmpR family, alkaline phosphatase synthesis response regulator PhoP [K07658]
* kdpE (I41_09970): two-component system, OmpR family, KDP operon response regulator KdpE [K07667]
* luxQ_3 (I41_11790): Autoinducer 2 sensor kinase/phosphatase LuxQ [K07678; EC 2.7.13.3]
* glnG_2 (I41_32900): two-component system, NtrC family, nitrogen regulation response regulator GlnG [K07712]
* I41_35370: two-component system, NtrC family, response regulator HydG [K07713]
* zraR_6 (I41_34770): two-component system, NtrC family, response regulator AtoC [K07714]
* I41_04870: membrane fusion protein, copper/silver efflux system [K07798]
* I41_31020: ABC-2 family transporter protein [K09696]
* drrA_2 (I41_31030): Daunorubicin/doxorubicin resistance ATP-binding protein DrrA [K09697; EC 7.2.2.4]
* divK (I41_46860): two-component system, cell cycle response regulator DivK [K11443]
* I41_22320: tight adherence protein B [K12510]
* I41_22310: tight adherence protein C [K12511]
* arcB_2 (I41_26910): Aerobic respiration control sensor protein ArcB [K13924; EC 2.1.1.80, 3.1.1.61]
* tmoS_1 (I41_40490): Sensor histidine kinase TmoS [K13924; EC 2.1.1.80, 3.1.1.61]
* uvrY (I41_00520): two-component system, LuxR family, secretion system response regulator SsrB [K14979]
* uvrY (I41_55950): two-component system, LuxR family, secretion system response regulator SsrB [K14979]
* fixL_1 (I41_19070): Sensor protein FixL [K14986; EC 2.7.13.3]
* todT_3 (I41_12240): two-component system, LuxR family, response regulator FixJ [K14987]
* I41_08140: RNA polymerase sigma-19 factor, ECF subfamily [K23514]
